A KEGG organism pathway
Organism: Acholeplasma laidlawii (Prokaryotes > Bacteria > Mycoplasmatota > Acholeplasma)
Derived from the reference map by orthology, which does not show that the pathway is active here.

Reactions:
- Acetoacetyl-CoA => Acetyl-CoA. 2 Acetyl-CoA <=> CoA + Acetoacetyl-CoA (R00238, EC 2.3.1.9). Catalysed by acetyl-CoA C-acetyltransferase: atoB (ACL_0503).
- Enzyme N6-(dihydrolipoyl)lysine => Enzyme N6-(lipoyl)lysine. Enzyme N6-(dihydrolipoyl)lysine + NAD+ <=> Enzyme N6-(lipoyl)lysine + NADH + H+ (R07618, EC 1.8.1.4). Catalysed by dihydrolipoyl dehydrogenase: pdhD (ACL_1309).
- 4-Trimethylammoniobutanal => 4-Trimethylammoniobutanoate. 4-Trimethylammoniobutanal + NAD+ + H2O <=> 4-Trimethylammoniobutanoate + NADH + H+ (R03283, EC 1.2.1.3). Catalysed by aldehyde dehydrogenase (NAD+): ACL_1329, ACL_1333.

The pathway described above: Lysine degradation - Acholeplasma laidlawii
KEGG pathway acl00310
Class: Metabolism > Amino acid metabolism
